Organism: Fusarium ambrosium. Proteins placed by automatic annotation (unreviewed entries).

Sub-pathway: D-ribose 5-phosphate from beta-D-ribopyranose
Step 2 of 2: ribokinase (EC 2.7.1.15). Genes: CDV31_008827 (A0A428TY92), CDV31_006741 (A0A428UB85)
  D-ribose + ATP = D-ribose 5-phosphate + ADP + H(+) [RHEA:13697]

Pathway: D-ribose degradation (carbohydrate metabolism) in Fusarium ambrosium.
